GMP biosynthesis in Acaryochloris thomasi RCC1774

Class: Purine metabolism. Proteins placed by automatic annotation (unreviewed entries).

Sub-pathway: GMP from XMP (L-Gln route)
Step 1 of 1: GMP synthase (glutamine-hydrolyzing) (EC 6.3.5.2). Genes: guaA_2 (C1752_04396, A0A2W1JLW8)
  XMP + L-glutamine + ATP + H2O = GMP + L-glutamate + AMP + diphosphate + 2 H(+) [RHEA:11680]
